Protein translocation > nucleus > nuclear pore complex (NPC) > outer ring
Glycine max, MapMan bin assignment (MapMan store resource 533)

Identifier: 23.5.1.1
Parent bin: Protein translocation > nucleus > nuclear pore complex (NPC)
Child terms with annotated genes: Protein translocation > nucleus > nuclear pore complex (NPC) > outer ring > scaffold nucleoporin (NUP160) (2); Protein translocation > nucleus > nuclear pore complex (NPC) > outer ring > scaffold nucleoporin (ELYS) (2); Protein translocation > nucleus > nuclear pore complex (NPC) > outer ring > scaffold nucleoporin (NUP107) (1); Protein translocation > nucleus > nuclear pore complex (NPC) > outer ring > scaffold nucleoporin (NUP133) (2); Protein translocation > nucleus > nuclear pore complex (NPC) > outer ring > scaffold nucleoporin (NUP96/MOS3) (1); Protein translocation > nucleus > nuclear pore complex (NPC) > outer ring > scaffold nucleoporin (NUP75/85) (1); Protein translocation > nucleus > nuclear pore complex (NPC) > outer ring > scaffold nucleoporin (NUP43) (2); Protein translocation > nucleus > nuclear pore complex (NPC) > outer ring > scaffold nucleoporin (SEH1) (2); Protein translocation > nucleus > nuclear pore complex (NPC) > outer ring > scaffold nucleoporin (ALADIN) (3); Protein translocation > nucleus > nuclear pore complex (NPC) > outer ring > scaffold nucleoporin (RAE1) (4)

Protein translocation > nucleus > nuclear pore complex (NPC) > outer ring > scaffold nucleoporin (NUP160) (2):
- LOC100807578 (nuclear pore complex protein NUP160)
- LOC100817671 (nuclear pore complex protein NUP160)

Protein translocation > nucleus > nuclear pore complex (NPC) > outer ring > scaffold nucleoporin (ELYS) (2):
LOC100790851, LOC100779024

Protein translocation > nucleus > nuclear pore complex (NPC) > outer ring > scaffold nucleoporin (NUP107) (1):
LOC100786552

Protein translocation > nucleus > nuclear pore complex (NPC) > outer ring > scaffold nucleoporin (NUP133) (2):
- LOC100793167 (nuclear pore complex protein NUP133)
- LOC100780148 (nuclear pore complex protein NUP133)

Protein translocation > nucleus > nuclear pore complex (NPC) > outer ring > scaffold nucleoporin (NUP96/MOS3) (1):
LOC100790967

Protein translocation > nucleus > nuclear pore complex (NPC) > outer ring > scaffold nucleoporin (NUP75/85) (1):
- LOC100785741 (nuclear pore complex protein NUP85)

Protein translocation > nucleus > nuclear pore complex (NPC) > outer ring > scaffold nucleoporin (NUP43) (2):
- LOC100778776 (nuclear pore complex protein NUP43)
- LOC100795073 (nuclear pore complex protein NUP43)

Protein translocation > nucleus > nuclear pore complex (NPC) > outer ring > scaffold nucleoporin (SEH1) (2):
- LOC100780788 (protein SEH1)
- LOC100812825 (protein SEH1)

Protein translocation > nucleus > nuclear pore complex (NPC) > outer ring > scaffold nucleoporin (ALADIN) (3):
glyma.09g092000, LOC100808599, LOC100781306

Protein translocation > nucleus > nuclear pore complex (NPC) > outer ring > scaffold nucleoporin (RAE1) (4):
- LOC100527204 (protein RAE1)
- LOC100819240 (putative mRNA export factor)
- LOC100780721 (rae1-like protein At1g80670-like)
- LOC100803005 (protein RAE1)
